(R)-pantothenate biosynthesis in Alistipes timonensis JC136

Class: Cofactor biosynthesis. Proteins placed by automatic annotation (unreviewed entries).

Sub-pathway: (R)-pantoate from 3-methyl-2-oxobutanoate
Step 1 of 2: 3-methyl-2-oxobutanoate hydroxymethyltransferase (EC 2.1.2.11). Genes: panB (SAMN05444145_10121, A0A1H3WXA1)
  (6R)-5,10-methylene-5,6,7,8-tetrahydrofolate + 3-methyl-2-oxobutanoate + H2O = 2-dehydropantoate + (6S)-5,6,7,8-tetrahydrofolate [RHEA:11824]

Sub-pathway: beta-alanine from L-aspartate
Step 1 of 1: aspartate 1-decarboxylase (EC 4.1.1.11). Genes: panD (SAMN05444145_102211, A0A1H3ZI91)
  L-aspartate + H(+) = beta-alanine + CO2 [RHEA:19497]

Sub-pathway: (R)-pantothenate from (R)-pantoate and beta-alanine
Step 1 of 1: pantoate--beta-alanine ligase (AMP-forming) (EC 6.3.2.1). Genes: panC (SAMN05444145_102210, A0A1H3ZI80)
  (R)-pantoate + beta-alanine + ATP = (R)-pantothenate + AMP + diphosphate + H(+) [RHEA:10912]
